L-leucine biosynthesis in Mycolicibacterium doricum

Class: Amino-acid biosynthesis. Proteins placed by automatic annotation (unreviewed entries).

Sub-pathway: L-leucine from 3-methyl-2-oxobutanoate
Step 1 of 4: 2-isopropylmalate synthase (EC 2.3.3.13). Genes: leuA (AWC01_13770, A0A1X1T3D6)
  3-methyl-2-oxobutanoate + acetyl-CoA + H2O = (2S)-2-isopropylmalate + CoA + H(+) [RHEA:21524]
Step 2 of 4: 3-isopropylmalate dehydratase (EC 4.2.1.33). Genes: leuC (AWC01_05805, A0A1X1TFU4), leuD (AWC01_05800, A0A1X1TFV0)
  (2R,3S)-3-isopropylmalate = (2S)-2-isopropylmalate [RHEA:32287]
Step 3 of 4: 3-isopropylmalate dehydrogenase (EC 1.1.1.85). Genes: leuB (AWC01_05860, A0A1X1TG86)
  (2R,3S)-3-isopropylmalate + NAD(+) = 4-methyl-2-oxopentanoate + CO2 + NADH [RHEA:32271]
Step 4 of 4: branched-chain-amino-acid transaminase (EC 2.6.1.42). Genes: AWC01_12030 (A0A1X1T6R8)
  L-leucine + 2-oxoglutarate = 4-methyl-2-oxopentanoate + L-glutamate [RHEA:18321]
  L-isoleucine + 2-oxoglutarate = (S)-3-methyl-2-oxopentanoate + L-glutamate [RHEA:24801]
  L-valine + 2-oxoglutarate = 3-methyl-2-oxobutanoate + L-glutamate [RHEA:24813]
